Acetyl-CoA biosynthesis in Oceanivirga miroungae

Class: Metabolic intermediate biosynthesis. Proteins placed by automatic annotation (unreviewed entries).

Sub-pathway: acetyl-CoA from acetate
Step 1 of 2: acetate kinase (EC 2.7.2.1). Genes: ackA (OMES3154_00489, A0A6I8M724), ackA (OMES3154_00079, A0A6I8MBF9)
  acetate + ATP = acetyl phosphate + ADP [RHEA:11352]
